MapMan bin: Cell cycle organisation > mitosis and meiosis > meiotic recombination > meiotic double strand break initiation > accessory protein (DFO)
Species: Brassica napus
Database: MapMan bin assignment (PLAZA 5.0)
Identifier: 13.3.5.2.5
Parent bin: Cell cycle organisation > mitosis and meiosis > meiotic recombination > meiotic double strand break initiation

Genes assigned to this bin (2):
- A10p05600
- C05p05140
